AGORA2 Parvibacter caecicola NM48 B13: Citric acid cycle
Organism: Parvibacter caecicola NM48 B13
10 reactions and 10 genes.
Reactions are grouped by the subsystem they have in other AGORA2 strains.

1. aconitase (half-reaction A, Citrate hydro-lyase) (ACONTa), EC 4.2.1.3
   Citrate ⇌ cis-Aconitate + H2O  (cytoplasm)
   Genes: Parvibacter_caecicola_NM48_B13__.RAST.CDS.571 and unknown gene

2. aconitase (half-reaction B, Isocitrate hydro-lyase) (ACONTb), EC 4.2.1.3
   cis-Aconitate + H2O ⇌ Isocitrate  (cytoplasm)
   Genes: unknown gene and Parvibacter_caecicola_NM48_B13__.RAST.CDS.571

3. isocitrate dehydrogenase NAD (ICDHx), EC 1.1.1.41
   Isocitrate + NAD+ ⇌ 2-Oxoglutarate + CO2 + NADH  (cytoplasm)
   Genes: Parvibacter_caecicola_NM48_B13__.RAST.CDS.570

4. 2-oxoglutarate synthase (rev) (OOR2r), EC 1.2.7.3
   CO2 + Reduced ferredoxin + Succinyl-CoA ⇌ 2-Oxoglutarate + CoA + Oxidized ferredoxin + H+  (cytoplasm)
   Genes: Parvibacter_caecicola_NM48_B13__.RAST.CDS.37 or Parvibacter_caecicola_NM48_B13__.RAST.CDS.39 or Parvibacter_caecicola_NM48_B13__.RAST.CDS.38 or Parvibacter_caecicola_NM48_B13__.RAST.CDS.36

5. Oxaloacetate synthase, reversible (OAASr), EC 2.3.3.1, 2.3.3.3, 4.1.3.7
   Citrate + CoA + H+ ⇌ Acetyl-CoA + H2O + Oxaloacetate  (cytoplasm)
   Genes: Parvibacter_caecicola_NM48_B13__.RAST.CDS.1866

6. fumarate reductase (FRD2), EC 1.3.99.1
   Fumarate + Menaquinol 8 → Menaquinone 8 + Succinate  (cytoplasm)
   Genes: unknown gene and (Parvibacter_caecicola_NM48_B13__.RAST.CDS.255 or Parvibacter_caecicola_NM48_B13__.RAST.CDS.681 or Parvibacter_caecicola_NM48_B13__.RAST.CDS.1595) and unknown genes

7. succinate dehydrogenase (SUCD1), EC 1.3.5.2
   FAD + Succinate ⇌ FADH2 + Fumarate  (cytoplasm)
   Genes: Parvibacter_caecicola_NM48_B13__.RAST.CDS.255 or Parvibacter_caecicola_NM48_B13__.RAST.CDS.1595 or Parvibacter_caecicola_NM48_B13__.RAST.CDS.681

8. fumarate reductase (FRD3), EC 1.3.99.1
   2-Demethylmenaquinol 8 + Fumarate → 2-Demethylmenaquinone 8 + Succinate  (cytoplasm)
   Genes: unknown genes and (Parvibacter_caecicola_NM48_B13__.RAST.CDS.1595 or Parvibacter_caecicola_NM48_B13__.RAST.CDS.681 or Parvibacter_caecicola_NM48_B13__.RAST.CDS.255) and unknown genes

9. succinate dehydrogenase (irreversible) (SUCDi), EC 1.3.5.2
   Ubiquinone-8 + Succinate → Fumarate + Ubiquinol-8  (cytoplasm)
   Genes: unknown genes and (Parvibacter_caecicola_NM48_B13__.RAST.CDS.255 or Parvibacter_caecicola_NM48_B13__.RAST.CDS.1595 or Parvibacter_caecicola_NM48_B13__.RAST.CDS.681)

10. fumarate reductase (FRD7), EC 1.3.99.1
   Fumarate + Ubiquinol-8 → Ubiquinone-8 + Succinate  (cytoplasm)

Genes: Parvibacter_caecicola_NM48_B13__.RAST.CDS.571, Parvibacter_caecicola_NM48_B13__.RAST.CDS.255, Parvibacter_caecicola_NM48_B13__.RAST.CDS.681, Parvibacter_caecicola_NM48_B13__.RAST.CDS.1595, Parvibacter_caecicola_NM48_B13__.RAST.CDS.570, Parvibacter_caecicola_NM48_B13__.RAST.CDS.1866, Parvibacter_caecicola_NM48_B13__.RAST.CDS.37, Parvibacter_caecicola_NM48_B13__.RAST.CDS.39, Parvibacter_caecicola_NM48_B13__.RAST.CDS.38, Parvibacter_caecicola_NM48_B13__.RAST.CDS.36